Organism: Pan troglodytes

Ligands in cell-cell communication lists:
1. PNOC: listed by ConnectomeDB2025; inferred from the human pair; PMID 10369464, 10692489, 11097863, 12070757, 12967935, 22827708, 7481766, 8849681

Receptor: OPRL1